L-methionine biosynthesis via de novo pathway in Amaricoccus macauensis

Class: Amino-acid biosynthesis. Proteins placed by automatic annotation (unreviewed entries).

Sub-pathway: L-homocysteine from O-succinyl-L-homoserine
Step 1 of 1. Genes: metZ (HNP73_004080, A0A840SLZ9)
  O-succinyl-L-homoserine + hydrogen sulfide = L-homocysteine + succinate [RHEA:27826]

Sub-pathway: L-homoserine from L-aspartate
Step 1 of 3: aspartate kinase (EC 2.7.2.4). Genes: HNP73_002211 (A0A840SNV4)
  L-aspartate + ATP = 4-phospho-L-aspartate + ADP [RHEA:23776]
Step 2 of 3: aspartate-semialdehyde dehydrogenase (EC 1.2.1.11). Genes: asd (HNP73_003934, A0A840SXN2)
  L-aspartate 4-semialdehyde + phosphate + NADP(+) = 4-phospho-L-aspartate + NADPH + H(+) [RHEA:24284]

Sub-pathway: L-methionine from L-homocysteine (MetE route)
Step 1 of 1: 5-methyltetrahydropteroyltriglutamate--homocysteine S-methyltransferase (EC 2.1.1.14). Genes: metE (HNP73_001199, A0A840SM16)
  5-methyltetrahydropteroyltri-L-glutamate + L-homocysteine = tetrahydropteroyltri-L-glutamate + L-methionine [RHEA:21196]

Sub-pathway: L-methionine from L-homocysteine (MetH route)
Step 1 of 1: methionine synthase (EC 2.1.1.13). Genes: HNP73_000933 (A0A840SNY8)
  (6S)-5-methyl-5,6,7,8-tetrahydrofolate + L-homocysteine = (6S)-5,6,7,8-tetrahydrofolate + L-methionine [RHEA:11172]

Sub-pathway: O-acetyl-L-homoserine from L-homoserine
Step 1 of 1: homoserine O-acetyltransferase (EC 2.3.1.31). Genes: metAA (HNP73_002465, A0A840SHP1)
  L-homoserine + acetyl-CoA = O-acetyl-L-homoserine + CoA [RHEA:13701]

Not placed at a step:
Other members. Genes: HNP73_004026 (A0A840SU76)
